UDP-alpha-D-glucuronate biosynthesis in Saccharomonospora xinjiangensis XJ-54

Class: Nucleotide-sugar biosynthesis. Proteins placed by automatic annotation (unreviewed entries).

Sub-pathway: UDP-alpha-D-glucuronate from UDP-alpha-D-glucose
Step 1 of 1: UDP-glucose 6-dehydrogenase (EC 1.1.1.22). Genes: SacxiDRAFT_0838 (I0UZ00)
  UDP-alpha-D-glucose + 2 NAD(+) + H2O = UDP-alpha-D-glucuronate + 2 NADH + 3 H(+) [RHEA:23596]
